Organism: Gossypium hirsutum
Source: MapMan bin assignment (PLAZA 5.0)

Genes assigned to this bin (2):
- Gohir.A10G206600
- Gohir.D10G214700

MapMan bin: Coenzyme metabolism > tetrahydrofolate metabolism > p-aminobenzoate biosynthesis > aminodeoxychorismate synthase
Identifier: 7.5.1.1
Parent bin: Coenzyme metabolism > tetrahydrofolate metabolism > p-aminobenzoate biosynthesis
